Organism: Asbolus verrucosus. Proteins placed by automatic annotation (unreviewed entries).

Other members. Genes: BDFB_003684 (A0A482VNF8), BDFB_003683 (A0A482VP88)

Pathway: phosphatidylcholine biosynthesis (phospholipid metabolism) in Asbolus verrucosus.
